Organism: Micromonas commoda
Source: MapMan bin assignment (PLAZA 5.0)

Genes assigned to this bin (3):
- MCO01G237
- MCO09G146
- MCO11G494

MapMan bin: Lipid metabolism > lipid degradation > triacylglycerol lipase activities > diacyl-/triacylglycerol lipase activities > lipase (ATGL)
Identifier: 5.7.1.2.4
Parent bin: Lipid metabolism > lipid degradation > triacylglycerol lipase activities > diacyl-/triacylglycerol lipase activities
